MTIF2: predicted functional interactions
Reactome functional interaction network. Organism: Homo sapiens.

- MTIF2 has a predicted functional interaction (classifier score) with CARS2 (0.92), DARS2 (0.90), EIF2S3 (0.92), GATC (0.91), GFM1 (0.95), GFM2 (0.93), GUF1 (0.95), HARS2 (0.89), IARS2 (0.92), LARS2 (0.90), METTL17 (0.91), MRRF (0.96), MTRF1 (0.89), MTRF1L (0.89), TARS2 (0.90), TSFM (0.96), TUFM (0.97).